TRNA-queuosine biosynthesis in Suipraeoptans intestinalis

Class: tRNA modification. Proteins placed by automatic annotation (unreviewed entries).

Member: tRNA-guanosine(34) preQ1 transglycosylase (EC 2.4.2.29). Genes: tgt (FYJ34_11155, A0A6N7UTH9)
  7-aminomethyl-7-carbaguanine + guanosine(34) in tRNA = 7-aminomethyl-7-carbaguanosine(34) in tRNA + guanine [RHEA:24104]
Member: S-adenosylmethionine:tRNA ribosyltransferase-isomerase (EC 2.4.99.17). Genes: queA (FYJ34_02540, A0A6N7V027)
  7-aminomethyl-7-carbaguanosine(34) in tRNA + S-adenosyl-L-methionine = epoxyqueuosine(34) in tRNA + adenine + L-methionine + 2 H(+) [RHEA:32155]
Member: epoxyqueuosine reductase (EC 1.17.99.6). Genes: queH (FYJ34_01815, A0A6N7URI5)
  epoxyqueuosine(34) in tRNA + AH2 = queuosine(34) in tRNA + A + H2O [RHEA:32159]
